C5-Branched dibasic acid metabolism - Paracoccus jeotgali
KEGG pathway paru00660
Organism: Paracoccus jeotgali (Prokaryotes > Bacteria > Alphaproteobacteria > Paracoccus)
Derived from the reference map by orthology, which does not show that the pathway is active here.
Class: Metabolism > Carbohydrate metabolism

## Isoleucine biosynthesis, pyruvate => 2-oxobutanoate (module M00535, partly present)
Step 1: Pyruvate => (R)-2-Methylmalate. Reaction R07399. No gene is listed for this step.
Step 2: (R)-2-Methylmalate <=> 2-Methylmaleate. (R)-2-Methylmalate <=> 2-Methylmaleate + H2O (R03896, EC 4.2.1.35). Catalysed by 3-isopropylmalate/(R)-2-methylmalate dehydratase large subunit: leuC (CYR75_01190), leuC (CYR75_10310); 3-isopropylmalate/(R)-2-methylmalate dehydratase small subunit: leuD (CYR75_01185), leuD (CYR75_10305).
Step 3: 2-Methylmaleate <=> D-erythro-3-Methylmalate. 2-Methylmaleate + H2O <=> D-erythro-3-Methylmalate (R03898, EC 4.2.1.35). Catalysed by 3-isopropylmalate/(R)-2-methylmalate dehydratase large subunit: leuC; 3-isopropylmalate/(R)-2-methylmalate dehydratase small subunit: leuD.
Step 4: D-erythro-3-Methylmalate <=> 2-Oxobutanoate. 2-Oxobutanoate + CO2 + NADH + H+ <=> D-erythro-3-Methylmalate + NAD+ (R00994, EC 1.1.1.85). Catalysed by 3-isopropylmalate dehydrogenase: leuB (CYR75_01170).

## Further reactions
- Pyruvate => Parapyruvate. Parapyruvate <=> 2 Pyruvate (R00008, EC 4.1.3.17). Catalysed by 4-hydroxy-4-methyl-2-oxoglutarate aldolase: CYR75_15815.
- Pyruvate => (S)-2-Acetolactate. (S)-2-Acetolactate + CO2 <=> 2 Pyruvate (R00226, EC 2.2.1.6). Catalysed by acetolactate synthase I/II/III large subunit: CYR75_03955, CYR75_09460; acetolactate synthase I/III small subunit: CYR75_09465.
- Itaconate <=> Itaconyl-CoA. ATP + Itaconate + CoA <=> ADP + Orthophosphate + Itaconyl-CoA (R02404, EC 6.2.1.5). Catalysed by succinyl-CoA synthetase alpha subunit: CYR75_02950; succinyl-CoA synthetase beta subunit: CYR75_02960.
- Itaconyl-CoA <=> Itaconate. Succinyl-CoA + Itaconate <=> Succinate + Itaconyl-CoA (R02407, EC 2.8.3.-). Catalysed by itaconate CoA-transferase: CYR75_12705.
- (S)-2-Methylmalate <=> (3S)-Citramalyl-CoA. Succinyl-CoA + (S)-2-Methylmalate <=> Succinate + (3S)-Citramalyl-CoA (R03154, EC 2.8.3.22). Catalysed by itaconate CoA-transferase: CYR75_12705.
